MapMan bin: Coenzyme metabolism > iron-sulfur cluster assembly machinery > cytosolic CIA system > assembly phase
Species: Oryza brachyantha
Database: MapMan bin assignment (PLAZA 5.0)
Identifier: 7.11.3.1
Parent bin: Coenzyme metabolism > iron-sulfur cluster assembly machinery > cytosolic CIA system
Child terms with annotated genes: Coenzyme metabolism > iron-sulfur cluster assembly machinery > cytosolic CIA system > assembly phase > electron donor complex (2); Coenzyme metabolism > iron-sulfur cluster assembly machinery > cytosolic CIA system > assembly phase > scaffold protein (NBP35) (2)

Coenzyme metabolism > iron-sulfur cluster assembly machinery > cytosolic CIA system > assembly phase > electron donor complex (2):
- LOC102702559 (anamorsin homolog 1)
- LOC102716239 (NADPH-dependent diflavin oxidoreductase 1)

Coenzyme metabolism > iron-sulfur cluster assembly machinery > cytosolic CIA system > assembly phase > scaffold protein (NBP35) (2):
- OB04G23930
- LOC102719738 (cytosolic Fe-S cluster assembly factor NBP35)
